Gut microbiome atlas model msp_1105: Phenylpropanoid biosynthesis
Organism: unclassified Oscillospiraceae (metagenomic species pangenome msp_1105)
3 reactions.
The model file names no subsystems; reactions are grouped by the subsystem or pathway that their identifiers have in BiGG, VMH, KEGG or MetaCyc, so a group may be only a fragment of its pathway.

reaction | equation | compartment | EC | gene rule | PMID
rxn02118: phenylacrylic acid decarboxylase | H+ + 4-Coumarate → CO2 + 4-Vinylphenol | cytosol | 4.1.1.- | - | -
rxn02415 | H+ + Caffeate → CO2 + 3,4-Dihydroxystyrene | cytosol | 4.1.1.- | - | -
rxn03402: beta-D-Glucosyl-2-coumarinate glucohydrolase | H2O + beta-D-Glucosyl-2-coumarinate → D-Glucose + 2-Coumarinate | cytosol | 3.2.1.21 | - | -